Pathway: Biosynthesis of various plant secondary metabolites - Rosistilla ulvae
KEGG pathway ruv00999
Organism: Rosistilla ulvae (Prokaryotes > Bacteria > Planctomycetota > Rosistilla)
Genes are placed on KEGG's reference pathway by orthology. The organism may not use every step.
Class: Metabolism > Biosynthesis of other secondary metabolites

[Reactions]
- L-Methionine => S-Adenosyl-L-methionine. Orthophosphate + Diphosphate + S-Adenosyl-L-methionine <=> ATP + L-Methionine + H2O (R00177, EC 2.5.1.6). Catalysed by S-adenosylmethionine synthetase: metK (EC9_23620).
- 3-Dehydroshikimate => 3,5-Dehydroshikimate. 3-Dehydroshikimate + NADP+ <=> 3,5-Dehydroshikimate + NADPH + H+ (R12885, EC 1.1.1.25). Catalysed by shikimate dehydrogenase: aroE_1 (EC9_12270).
